DNA replication in Luteimonas terrae

Class: Genetic information processing. Proteins placed by automatic annotation (unreviewed entries).

Member: ribonucleoside-diphosphate reductase (EC 1.17.4.1). Genes: E2F49_10700 (A0A4R5U8J8), E2F49_10705 (A0A4R5U8K6)
  a 2'-deoxyribonucleoside 5'-diphosphate + [thioredoxin]-disulfide + H2O = a ribonucleoside 5'-diphosphate + [thioredoxin]-dithiol [RHEA:23252]
